Path2Models BMID000000141970: Cysteine and methionine metabolism
Organism: Cryptosporidium hominis TU502
6 reactions and 4 genes.
The model assigns no subsystems; reactions are grouped by the KEGG pathway of their KEGG reaction, so a group may be only a fragment of its pathway. Arrows are two-way because the pipeline did not curate directions.

- S-adenosyl-L-homocysteine + H2O <=> homocysteine zwitterion + adenosine in the intracellular. S-Adenosyl-L-homocysteine hydrolase (EC 3.3.1.1), encoded by Chro.30017 or MetaCyc_CHRO_30017_MONOMER.
- H2O + L-cystathionine dizwitterion <=> homocysteine zwitterion + L-serine in the intracellular. L-serine hydro-lyase (adding homocysteine; L-cystathionine-forming) (EC 4.2.1.22), no gene assigned.
- homocysteine zwitterion + 5-methyltetrahydropteroyltri-L-glutamate(4-) <=> tetrahydropteroyltri-L-glutamate(4-) + L-methionine zwitterion in the intracellular. 5-Methyltetrahydropteroyltri-L-glutamate:L-homocysteine S-methyltransferase (EC 2.1.1.14), no gene assigned.
- H2O + ATP + L-methionine zwitterion <=> diphosphate(3-) + S-adenosyl-L-methionine + phosphate in the intracellular. ATP:L-methionine S-adenosyltransferase (EC 2.5.1.6), encoded by Chro.70301 or MetaCyc_CHRO_70301_MONOMER.
- H(+) + a DNA 5-methylcytosine + S-adenosyl-L-homocysteine <=> DNA-Cytosines + S-adenosyl-L-methionine in the intracellular. S-Adenosyl-L-methionine:DNA (cytosine-5-)-methyltransferase (EC 2.1.1.37), no gene assigned.
- H2O + L-cystathionine dizwitterion <=> NH4(+) + 2-oxobutanoate + L-cysteine zwitterion in the intracellular. L-cystathionine cysteine-lyase (deaminating; 2-oxobutanoate-forming) (EC 4.4.1.1), no gene assigned.